Clusters of the STRING functional association network
Organism: Mycobacterium colombiense CECT 3035

Catalase activity, and FAD-linked oxidase, C-terminal: MCOL_V220071, MCOL_V209375, katG, MCOL_V208705, MCOL_V206525, MCOL_V217318, MCOL_V212100, MCOL_V203700, MCOL_V203695, MCOL_V214729
Catalase core domain, and FAD-linked oxidase, C-terminal: MCOL_V220071, MCOL_V206525, MCOL_V217318, MCOL_V212100, MCOL_V214729
Mixed, incl. Antioxidant, and Peroxiredoxin, AhpC-type: ahpD, MCOL_V209210, MCOL_V209205, MCOL_V209200, MCOL_V209195, MCOL_V209190
Mixed, incl. Heavy-metal-associated domain, and Superoxide dismutase activity: MCOL_V211140, MCOL_V203570, MCOL_V203565, GCA_002105755_03987, MCOL_V203560, MCOL_V203555, MCOL_V203550, MCOL_V203545, MCOL_V203540, MCOL_V203535, MCOL_V203530, MCOL_V201240
Mixed, incl. Sulfotransferase family, and Mycofactocin-dependent oxidoreductase: MCOL_V203550, MCOL_V203545, MCOL_V203540, MCOL_V203535, MCOL_V203530
Mixed, incl. Ergothioneine metabolic process, and Aminotransferase class V domain: MCOL_V218996, MCOL_V218991, MCOL_V218981, MCOL_V218976, MCOL_V218971, MCOL_V218966, MCOL_V218961, MCOL_V218956, MCOL_V218951, MCOL_V209975, MCOL_V205985, MCOL_V205850, MCOL_V205845, egtE, egtD, egtC, egtB, egtA, MCOL_V211455, MCOL_V200390, MCOL_V216734, MCOL_V216729, MCOL_V216714, MCOL_V214759
Mixed, incl. Iron-sulfur cluster assembly, and Aminotransferase class V domain: MCOL_V218996, MCOL_V218991, MCOL_V218981, MCOL_V218976, MCOL_V218971, MCOL_V218966, MCOL_V218961, MCOL_V218956, MCOL_V218951, MCOL_V211455, MCOL_V200390, MCOL_V214759
SUF system FeS cluster assembly, SufBD, and Cysteine desulfurase, SufS: MCOL_V218976, MCOL_V218971, MCOL_V218966, MCOL_V218961, MCOL_V218956
Ergothioneine metabolic process, and Sulfatase: MCOL_V209975, MCOL_V205985, egtE, egtD, egtC, egtB, egtA, MCOL_V216734, MCOL_V216729, MCOL_V216714
Sulfatase, and C-type lectin fold: MCOL_V209975, MCOL_V205985, MCOL_V216734, MCOL_V216729, MCOL_V216714
Ergothioneine metabolic process: egtE, egtD, egtC, egtB, egtA
Mixed, incl. Polyketide synthase complex, and Metallo-beta-lactamase superfamily: MCOL_V219736, MCOL_V223003, MCOL_V222858, GCA_002105755_00884, MCOL_V222838, MCOL_V210125, MCOL_V210120, MCOL_V209425, MCOL_V209420, MCOL_V209415, MCOL_V209390, MCOL_V209385, MCOL_V209380, MCOL_V208940, MCOL_V208925, MCOL_V208915, MCOL_V205930, MCOL_V205925, MCOL_V205730, MCOL_V205725, ybeY, MCOL_V205715, MCOL_V205710, MCOL_V205695, MCOL_V205690, MCOL_V205685, MCOL_V224107, MCOL_V224112, MCOL_V224117, MCOL_V224577, MCOL_V224582, MCOL_V224587, MCOL_V224592, GCA_002105755_02764, MCOL_V201490, MCOL_V201440, MCOL_V200205, truA
Mixed, incl. Polyketide synthase complex, and Metallo-beta-lactamase superfamily: MCOL_V219736, MCOL_V223003, MCOL_V222858, GCA_002105755_00884, MCOL_V222838, MCOL_V210125, MCOL_V210120, MCOL_V208940, MCOL_V208925, MCOL_V208915, MCOL_V205930, MCOL_V205925, MCOL_V224107, MCOL_V224112, MCOL_V224117, MCOL_V224577, MCOL_V224582, MCOL_V224587, MCOL_V224592, GCA_002105755_02764, MCOL_V201490, MCOL_V201440, MCOL_V200205, truA
Polyketide synthase complex, and Metallo-beta-lactamase superfamily: MCOL_V219736, MCOL_V223003, MCOL_V222858, GCA_002105755_00884, MCOL_V222838, MCOL_V210125, MCOL_V210120, MCOL_V205930, MCOL_V205925, MCOL_V224107, MCOL_V224112, MCOL_V224117, MCOL_V201490, MCOL_V201440, MCOL_V200205, truA
Rhodanese-like domain, and Pseudouridine synthase TruA/RsuA/RluB/E/F, N-terminal: MCOL_V219736, MCOL_V223003, MCOL_V205930, MCOL_V205925, truA
Polyketide synthase complex, and C-terminal protein methylation: GCA_002105755_00884, MCOL_V222838, MCOL_V224107, MCOL_V224112, MCOL_V224117
Mixed, incl. Enoyl-CoA hydratase, C-terminal, and Fatty acid biosynthesis: MCOL_V205440, MCOL_V205435, MCOL_V205430, MCOL_V205425, MCOL_V205420, MCOL_V205415, GCA_002105755_01999, MCOL_V205405, MCOL_V205400, MCOL_V205395, MCOL_V205390, MCOL_V205385
Phosphatidylcholine metabolic process, and Thiosulfate sulfurtransferase activity: MCOL_V224577, MCOL_V224582, MCOL_V224587, MCOL_V224592, GCA_002105755_02764
Mixed, incl. CNNM, transmembrane domain, and rRNA processing: MCOL_V209425, MCOL_V209420, MCOL_V209415, MCOL_V209390, MCOL_V209385, MCOL_V209380, MCOL_V205730, MCOL_V205725, ybeY, MCOL_V205715, MCOL_V205710, MCOL_V205695, MCOL_V205690, MCOL_V205685
Mixed, incl. PhoH-like protein, and Transporter associated domain: MCOL_V205730, MCOL_V205725, ybeY, MCOL_V205715, MCOL_V205710
Enoyl-CoA hydratase, C-terminal, and AMP-binding, conserved site: MCOL_V205440, MCOL_V205435, MCOL_V205425, MCOL_V205420, MCOL_V205415
Mixed, incl. CNNM, transmembrane domain, and Peptidase M48: MCOL_V209425, MCOL_V209420, MCOL_V209415, MCOL_V209390, MCOL_V209385, MCOL_V209380
Mostly uncharacterized, incl. Basal transcription factors, and E3-binding domain superfamily: MCOL_V221751, MCOL_V225567, MCOL_V225572, MCOL_V225577, MCOL_V225582, MCOL_V213615, MCOL_V213610, MCOL_V212705, MCOL_V211490, MCOL_V203215, MCOL_V215104
Mixed, incl. E3-binding domain superfamily, and Chromosome condensation: MCOL_V221751, MCOL_V213615, MCOL_V213610, MCOL_V212705, MCOL_V215104
Mostly uncharacterized, incl. Protein maturation, and Protein of unknown function DUF4193: MCOL_V221536, MCOL_V221451, MCOL_V220686, MCOL_V220531, MCOL_V220456, MCOL_V219166, GCA_002105755_00621, MCOL_V219161, MCOL_V219156, MCOL_V219146, MCOL_V219141, whiA, MCOL_V219131, MCOL_V223093, MCOL_V209330, MCOL_V207185, MCOL_V207175, MCOL_V207110, lipB, lipA, MCOL_V207095, MCOL_V206810, MCOL_V224557, MCOL_V224572, MCOL_V226572, MCOL_V226577, MCOL_V226592, MCOL_V226597, MCOL_V226607, MCOL_V226612, MCOL_V212345, MCOL_V212310, whiB-4, MCOL_V215169, whiB-5, MCOL_V215019, MCOL_V215014, MCOL_V215009
Mixed, incl. Protein maturation, and Protein of unknown function DUF4193: MCOL_V221536, MCOL_V221451, MCOL_V220686, MCOL_V220531, MCOL_V220456, MCOL_V223093, MCOL_V209330, MCOL_V207185, MCOL_V207175, MCOL_V207110, lipB, lipA, MCOL_V207095, MCOL_V206810, MCOL_V224557, MCOL_V224572, MCOL_V226572, MCOL_V226577, MCOL_V226592, MCOL_V226597, MCOL_V226607, MCOL_V226612, MCOL_V212345, MCOL_V212310, whiB-4, MCOL_V215169, whiB-5, MCOL_V215019, MCOL_V215014, MCOL_V215009
Mixed, incl. Protein of unknown function DUF4193, and Transcription factor WhiB: MCOL_V221536, MCOL_V221451, MCOL_V220686, MCOL_V220531, MCOL_V220456, MCOL_V223093, MCOL_V207185, MCOL_V207175, MCOL_V206810, MCOL_V226572, MCOL_V226577, MCOL_V212345, MCOL_V212310, whiB-4, MCOL_V215169, whiB-5, MCOL_V215019, MCOL_V215014, MCOL_V215009
Mixed, incl. Protein of unknown function DUF4193, and Transcription factor WhiB: MCOL_V221536, MCOL_V221451, MCOL_V220686, MCOL_V220531, MCOL_V220456, MCOL_V207175, MCOL_V206810, MCOL_V212345, MCOL_V212310, whiB-4, whiB-5, MCOL_V215019, MCOL_V215014, MCOL_V215009
Transcription factor WhiB, and Protein of unknown function DUF4193: MCOL_V221451, MCOL_V207175, MCOL_V212310, whiB-4, whiB-5
Mixed, incl. Lipid A metabolic process, and Protein of unknown function DUF4193: MCOL_V221536, MCOL_V220686, MCOL_V220531, MCOL_V220456, MCOL_V206810, MCOL_V212345
Mixed, incl. Uncharacterised conserved protein UCP026622, CAAX protease-type, and MmyB-like transcription regulator ligand binding: MCOL_V209330, MCOL_V224557, MCOL_V224572, MCOL_V226592, MCOL_V226597, MCOL_V226607, MCOL_V226612
Mixed, incl. CofD-like domain superfamily, and Regulation of cellular catabolic process: MCOL_V219156, MCOL_V219146, MCOL_V219141, whiA, MCOL_V219131
Biotin metabolism, and 2-amino-3-carboxymuconate-6-semialdehyde decarboxylase: MCOL_V205405, MCOL_V205400, MCOL_V205395, MCOL_V205390, MCOL_V205385
Mixed, incl. Polyphosphate kinase activity, and Ppx/GppA phosphatase: MCOL_V222181, MCOL_V222176, nrdF, ppk, MCOL_V219751, MCOL_V217418, MCOL_V224717, MCOL_V224722, MCOL_V224727, MCOL_V224732, MCOL_V224742, ppa, MCOL_V212435, MCOL_V202365, MCOL_V202360, MCOL_V202355, MCOL_V200870, MCOL_V200865, MCOL_V200860, MCOL_V200855, MCOL_V200850, MCOL_V200840, MCOL_V215319, MCOL_V215314, MCOL_V215309, MCOL_V213819, MCOL_V222201
Mixed, incl. Ribonucleotide reductase, small chain, and TGS-like: MCOL_V222181, MCOL_V222176, nrdF, MCOL_V219751, MCOL_V217418, MCOL_V202365, MCOL_V202360, MCOL_V202355, MCOL_V200870, MCOL_V200865, MCOL_V200860, MCOL_V200855, MCOL_V200850, MCOL_V200840, MCOL_V222201
Mixed, incl. Ribonucleotide reductase, small chain, and TGS-like: nrdF, MCOL_V219751, MCOL_V202365, MCOL_V202360, MCOL_V202355, MCOL_V200865, MCOL_V222201
Mixed, incl. Xylose isomerase-like TIM barrel, and SinI-like, DNA-binding domain: MCOL_V200870, MCOL_V200860, MCOL_V200855, MCOL_V200850, MCOL_V200840
Mixed, incl. Polyphosphate kinase activity, and Ppx/GppA phosphatase: ppk, MCOL_V224717, MCOL_V224722, MCOL_V224727, MCOL_V224732, MCOL_V224742, ppa, MCOL_V212435, MCOL_V215319, MCOL_V215314, MCOL_V215309, MCOL_V213819
Polyphosphate kinase activity, and Long-chain-alcohol O-fatty-acyltransferase activity: ppk, ppa, MCOL_V212435, MCOL_V215319, MCOL_V215314, MCOL_V215309, MCOL_V213819
Mixed, incl. Ppx/GppA phosphatase, and Transglycosylase SLT domain: MCOL_V224717, MCOL_V224722, MCOL_V224727, MCOL_V224732, MCOL_V224742
